KBase model GCF_000009725.1: Riboflavin metabolism
Organism: Synechocystis sp. PCC 6803
9 reactions and 5 genes.
The model file names no subsystems; reactions are grouped by the subsystem or pathway that their identifiers have in BiGG, VMH, KEGG or MetaCyc, so a group may be only a fragment of its pathway.

- D-Ribulose5-phosphate -> Formate + H+ + 3-4-dihydroxy-2-butanone4-phosphate in the cytosol. D-ribulose 5-phosphate formate-lyase (L-3,4-dihydroxybutan-2-one 4-phosphate-forming) (EC 4.1.99.12), encoded by SGL_RS10240.
- 4--1-D-Ribitylamino-5-aminouracil + 3-4-dihydroxy-2-butanone4-phosphate <-> 2 H2O + Phosphate + H+ + 6-7-Dimethyl-8--1-D-ribityllumazine in the cytosol. 5-amino-6-(D-ribitylamino)uracil butanedionetransferase (EC 2.5.1.78), encoded by SGL_RS06985.
- H+ + 2 6-7-Dimethyl-8--1-D-ribityllumazine -> Riboflavin + 4--1-D-Ribitylamino-5-aminouracil in the cytosol. 6,7-Dimethyl-8-(1-D-ribityl)lumazine:6,7-dimethyl-8-(1-D-ribityl)lumazine 2,3-butanediyltransferase (EC 2.5.1.9), encoded by SGL_RS12575.
- ATP + Riboflavin <-> ADP + FMN + H+ in the cytosol. ATP:riboflavin 5'-phosphotransferase (EC 2.7.1.26), encoded by SGL_RS07670.
- ATP + FMN -> PPi + FAD in the cytosol. ATP:FMN adenylyltransferase (EC 2.7.7.2), encoded by SGL_RS07670.
- 3 H2O + GTP -> PPi + Formate + 3 H+ + 2,5-Diamino-6-(5'-phosphoribosylamino)-4-pyrimidineone in the cytosol. GTP 7,8-8,9-dihydrolase (diphosphate-forming) (EC 3.5.4.25), encoded by SGL_RS10240.
- H2O + H+ + 2,5-Diamino-6-(5'-phosphoribosylamino)-4-pyrimidineone -> NH3 + 5-Amino-6--5-phosphoribosylaminouracil in the cytosol. 2,5-Diamino-6-hydroxy-4-(5-phosphoribosylamino)-pyrimidine 2-aminohydrolase (EC 3.5.4.26), encoded by SGL_RS13965.
- NADP + 5-Amino-6--5-phosphoribitylaminouracil <-> NADPH + H+ + 5-Amino-6--5-phosphoribosylaminouracil in the cytosol. 5-amino-6-(5-phosphoribitylamino)uracil:NADP+ 1'-oxidoreductase (EC 1.1.1.193), encoded by SGL_RS13965.
- H2O + 5-Amino-6--5-phosphoribitylaminouracil -> Phosphate + 4--1-D-Ribitylamino-5-aminouracil in the cytosol. pyrimidine phosphatase (EC 3.1.3.-, 3.1.3.104), no gene assigned.